Organism: Gelatoporia subvermispora B. Proteins placed by automatic annotation (unreviewed entries).

Sub-pathway: glutathione from L-cysteine and L-glutamate
Step 1 of 2: glutamate--cysteine ligase (EC 6.3.2.2). Genes: CERSUDRAFT_113950 (M2REP7)
  L-cysteine + L-glutamate + ATP = gamma-L-glutamyl-L-cysteine + ADP + phosphate + H(+) [RHEA:13285]
Step 2 of 2: glutathione synthase (EC 6.3.2.3). Genes: CERSUDRAFT_63209 (M2RL94)
  gamma-L-glutamyl-L-cysteine + glycine + ATP = glutathione + ADP + phosphate + H(+) [RHEA:13557]

Pathway: glutathione biosynthesis (sulfur metabolism) in Gelatoporia subvermispora B.
